Organism: Aspergillus minisclerotigenes. Proteins placed by automatic annotation (unreviewed entries).

Sub-pathway: isopentenyl diphosphate from (R)-mevalonate
Step 1 of 3: mevalonate kinase (EC 2.7.1.36). Genes: BDV30DRAFT_207471 (A0A5N6JD09)
  (R)-mevalonate + ATP = (R)-5-phosphomevalonate + ADP + H(+) [RHEA:17065]
Step 2 of 3: phosphomevalonate kinase (EC 2.7.4.2). Genes: BDV30DRAFT_225719 (A0A5N6J9U8)
  (R)-5-phosphomevalonate + ATP = (R)-5-diphosphomevalonate + ADP [RHEA:16341]
Step 3 of 3: diphosphomevalonate decarboxylase (EC 4.1.1.33). Genes: BDV30DRAFT_241899 (A0A5N6IVP9)
  (R)-5-diphosphomevalonate + ATP = isopentenyl diphosphate + ADP + CO2 + phosphate [RHEA:23732]

Not placed at a step:
Other members. Genes: BDV30DRAFT_245058 (A0A5N6IJT2)

Pathway: isopentenyl diphosphate biosynthesis via mevalonate pathway (isoprenoid biosynthesis) in Aspergillus minisclerotigenes.
